pyridoxal 5'-phosphate biosynthesis II

Organism: Capsicum annuum
Source: CannuumCyc enzyme list, placed on PMN pathways by enzyme name (computationally predicted pathway/genome database)

Identifier: PWY-6466
Synonyms: vitamin B6 biosynthesis
Pathway class: Vitamin B6 Biosynthesis
Linked pathways: pyridoxal 5'-phosphate -> 4-amino-2-methyl-5-diphosphomethylpyrimidine biosynthesis II; D-glyceraldehyde 3-phosphate -> Glycolysis; D-ribose 5-phosphate -> pentose phosphate pathway (non-oxidative branch); L-glutamine -> L-glutamine biosynthesis I
Evidence in the reference record: experimental
References: PMID 20919991, 15771487, 16157873, 19523954, 14764090, 12271461, 12649274, 9791124

Summary (from the reference record of this pathway):
Pyridoxal-5'-phosphate (PLP, vitamin B6) is an essential cofactor in all living systems [PMID 7748903]. It plays an important role in amino acid and carbohydrate metabolism and has also been implicated in singlet oxygen resistance [PMID 11701851]. Some anaerobic bacteria, such as E. coli, synthsize pyridoxal 5'-phosphate from D-erythrose-4-phosphate and 1-deoxy-D-xylulose 5-phosphate in a multistep pathway, as described in pyridoxal 5'-phosphate biosynthesis I in MetaCyc. However, most bacteria, as well as archaebacteria, fungi, and plants synthesize PLP in a single complex reaction, as described in here. The reaction is catalyzed by the pyridoxal 5'-phosphate synthase complex, a dimeric complex that includes two different subunits [PMID 16030023]. The glutamine hydrolase subunit (encoded by pdxT) catalyzes the hydrolysis of L-glutamine, producing L-glutamate and ammonia [PMID 14585832]. The ammonia is not released from the enzyme - instead, it is channeled to the active site of the synthase subunit (pdxS) by a 100Å tunnel. The synthase subunit (Pdx1, pdxS) condenses the ammonium with D-ribose-5-phosphate and D-glyceraldehyde-3-phosphate in a complex series of reactions and produces pyridoxal 5'-phosphate [PMID 18271580]. The purified proteins have been used in vitro in a reconstituted system [PMID 15771487], and a detailed model for the enzyme's mechanism has been suggested [PMID 17189272, 18271580, 18260082, 18516049].

Steps:
1. aldehydo-D-ribose 5-phosphate + D-glyceraldehyde 3-phosphate + L-glutamine => H+ + pyridoxal 5'-phosphate + L-glutamate + phosphate + 3 H2O (EC 4.3.3.6; RXN-11322)
   enzyme: pyridoxal 5'-phosphate synthase, encoded by CA11g19130, CA06g23740, CA03g34240, CA06g25350

Genes (4): CA11g19130, CA06g23740, CA03g34240, CA06g25350
